One subsystem of EMBL GEMs Dermatophilus congolensis DSM 44180 NBRC 105199, a genome-scale metabolic model of Dermatophilus congolensis DSM 44180 NBRC 105199: 108 reactions and 38 genes.
The model file names no subsystems; reactions are grouped by the subsystem or pathway that their identifiers have in BiGG, VMH, KEGG or MetaCyc, so a group may be only a fragment of its pathway.

reaction | equation | compartment | EC | gene rule | PMID
2-Acyl-sn-glycero-3-phosphoethanolamine (n-C12:0) transporter via facilitated diffusion (periplasm) | 2-Acyl-sn-glycero-3-phosphoethanolamine (n-C12:0) [periplasm] => 2-Acyl-sn-glycero-3-phosphoethanolamine (n-C12:0) [cytosol] | several | - | - | -
2-Acyl-sn-glycero-3-phosphoethanolamine (n-C14:0) transporter via facilitated diffusion (periplasm) | 2-Acyl-sn-glycero-3-phosphoethanolamine (n-C14:0) [periplasm] => 2-Acyl-sn-glycero-3-phosphoethanolamine (n-C14:0) [cytosol] | several | - | - | -
2-Acyl-sn-glycero-3-phosphoethanolamine (n-C14:1) transporter via facilitated diffusion (periplasm) | 2-Acyl-sn-glycero-3-phosphoethanolamine (n-C14:1) [periplasm] => 2-Acyl-sn-glycero-3-phosphoethanolamine (n-C14:1) [cytosol] | several | - | - | -
2-Acyl-sn-glycero-3-phosphoethanolamine (n-C16:0) transporter via facilitated diffusion (periplasm) | 2-Acyl-sn-glycero-3-phosphoethanolamine (n-C16:0) [periplasm] => 2-Acyl-sn-glycero-3-phosphoethanolamine (n-C16:0) [cytosol] | several | - | - | -
2-Acyl-sn-glycero-3-phosphoethanolamine (n-C16:1) transporter via facilitated diffusion (periplasm) | 2-Acyl-sn-glycero-3-phosphoethanolamine (n-C16:1) [periplasm] => 2-Acyl-sn-glycero-3-phosphoethanolamine (n-C16:1) [cytosol] | several | - | - | -
2-Acyl-sn-glycero-3-phosphoethanolamine (n-C18:0) transporter via facilitated diffusion (periplasm) | 2-Acyl-sn-glycero-3-phosphoethanolamine (n-C18:0) [periplasm] => 2-Acyl-sn-glycero-3-phosphoethanolamine (n-C18:0) [cytosol] | several | - | - | -
2-Acyl-sn-glycero-3-phosphoethanolamine (n-C18:1) transporter via facilitated diffusion (periplasm) | 2-Acyl-sn-glycero-3-phosphoethanolamine (n-C18:1) [periplasm] => 2-Acyl-sn-glycero-3-phosphoethanolamine (n-C18:1) [cytosol] | several | - | - | -
2-Acyl-sn-glycero-3-phosphoglycerol (n-C12:0) transporter via facilitated diffusion (periplasm) | 2-Acyl-sn-glycero-3-phosphoglycerol (n-C12:0) [periplasm] => 2-Acyl-sn-glycero-3-phosphoglycerol (n-C12:0) [cytosol] | several | - | - | -
2-Acyl-sn-glycero-3-phosphoglycerol (n-C14:0) transporter via facilitated diffusion (periplasm) | 2-Acyl-sn-glycero-3-phosphoglycerol (n-C14:0) [periplasm] => 2-Acyl-sn-glycero-3-phosphoglycerol (n-C14:0) [cytosol] | several | - | - | -
2-Acyl-sn-glycero-3-phosphoglycerol (n-C14:1) transporter via facilitated diffusion (periplasm) | 2-Acyl-sn-glycero-3-phosphoglycerol (n-C14:1) [periplasm] => 2-Acyl-sn-glycero-3-phosphoglycerol (n-C14:1) [cytosol] | several | - | - | -
2-Acyl-sn-glycero-3-phosphoglycerol (n-C16:1) transporter via facilitated diffusion (periplasm) | 2-Acyl-sn-glycero-3-phosphoglycerol (n-C16:1) [periplasm] => 2-Acyl-sn-glycero-3-phosphoglycerol (n-C16:1) [cytosol] | several | - | - | -
2-Acyl-sn-glycero-3-phosphoglycerol (n-C18:0) transporter via facilitated diffusion (periplasm) | 2-Acyl-sn-glycero-3-phosphoglycerol (n-C18:0) [periplasm] => 2-Acyl-sn-glycero-3-phosphoglycerol (n-C18:0) [cytosol] | several | - | - | -
2-Acyl-sn-glycero-3-phosphoglycerol (n-C18:1) transporter via facilitated diffusion (periplasm) | 2-Acyl-sn-glycero-3-phosphoglycerol (n-C18:1) [periplasm] => 2-Acyl-sn-glycero-3-phosphoglycerol (n-C18:1) [cytosol] | several | - | - | -
2-oxobutanoate transport out via proton symport (periplasm) | 2-Oxobutanoate [cytosol] + H+ [cytosol] => H+ [periplasm] + 2-Oxobutanoate [periplasm] | several | - | - | -
3,4DHBZ1t LPAREN pp RPAREN | H+ [periplasm] + 3,4-Dihydroxybenzoate [periplasm] <=> H+ [cytosol] + 3,4-Dihydroxybenzoate [cytosol] | several | - | WP_051277373.1 | -
4 hydroxyphenylacetate transport in via proton symport periplasm | H+ [periplasm] + 4-Hydroxyphenylacetate [periplasm] => H+ [cytosol] + 4-Hydroxyphenylacetate [cytosol] | several | - | CKV89_RS01515 [WP_028327307_1] | -
5-Dehydro-D-gluconate transport via proton symport, reversible (periplasm) | 5-Dehydro-D-gluconate [periplasm] + H+ [periplasm] <=> 5-Dehydro-D-gluconate [cytosol] + H+ [cytosol] | several | - | CKV89_RS03435 [WP_028327604_1] | -
N-acetylneuraminate proton symport (periplasm) | N-Acetylneuraminate [periplasm] + H+ [periplasm] => N-Acetylneuraminate [cytosol] + H+ [cytosol] | several | - | CKV89_RS01520 [WP_028327306_1] | -
Acetate reversible transport via proton symport (periplasm) | Acetate [periplasm] + H+ [periplasm] <=> Acetate [cytosol] + H+ [cytosol] | several | - | CKV89_RS03535 [WP_084441221_1] | -
Adenosine transport in via proton symport (periplasm) | Adenosine [periplasm] + H+ [periplasm] <=> Adenosine [cytosol] + H+ [cytosol] | several | - | - | -
L-alanine transport in via proton symport (periplasm) | L-Alanine [periplasm] + H+ [periplasm] => L-Alanine [cytosol] + H+ [cytosol] | several | - | CKV89_RS00030 [WP_051277236_1] | -
L-ascorbate transport via PEP:Pyr PTS (periplasm) | Phosphoenolpyruvate [cytosol] + L-Ascorbate [periplasm] => L-ascorbate-6-phosphate [cytosol] + Pyruvate [cytosol] | several | - | - | -
Pyruvate reversible transport via proton symport (periplasm) | H+ [periplasm] + Pyruvate [periplasm] <=> H+ [cytosol] + Pyruvate [cytosol] | several | - | - | -
L-asparagine reversible transport via proton symport (periplasm) | L-Asparagine [periplasm] + H+ [periplasm] <=> L-Asparagine [cytosol] + H+ [cytosol] | several | - | CKV89_RS07940 [WP_028326214_1] | -
Aspartate transport via proton symport (2 H) (periplasm) | L-Aspartate [periplasm] + 2 H+ [periplasm] => L-Aspartate [cytosol] + 2 H+ [cytosol] | several | - | CKV89_RS03535 [WP_084441221_1] | -
L-asparate transport via proton symport (3 H) (periplasm) | L-Aspartate [periplasm] + 3 H+ [periplasm] => L-Aspartate [cytosol] + 3 H+ [cytosol] | several | - | CKV89_RS05760 [WP_028326908_1] or CKV89_RS03575 [WP_028327626_1] | -
Beta-alanine transport in via proton symport (periplasm) | Beta-Alanine [periplasm] + H+ [periplasm] => Beta-Alanine [cytosol] + H+ [cytosol] | several | - | CKV89_RS00030 [WP_051277236_1] | -
Butyrate transport via sodium symport (periplasm) | Butyrate (n-C4:0) [periplasm] + Sodium [periplasm] => Butyrate (n-C4:0) [cytosol] + Sodium [cytosol] | several | - | - | -
Benzoate transport in via proton symport (periplasm) | H+ [periplasm] + Benzoate [periplasm] => H+ [cytosol] + Benzoate [cytosol] | several | - | WP_028327272.1 or CKV89_RS03535 [WP_084441221_1] | -
Catechol transport via diffusion   periplasm | Catechol [periplasm] <=> Catechol [cytosol] | several | - | - | -
Choline transport via proton symport (periplasm) | Choline [periplasm] + H+ [periplasm] => Choline [cytosol] + H+ [cytosol] | several | - | WP_084441448.1 | -
CO2 transporter via diffusion (periplasm) | CO2 [periplasm] <=> CO2 [cytosol] | several | - | none (spontaneous) | -
Copper transport via ABC system (periplasm) | ATP [cytosol] + H2O [cytosol] + Cu2+ [periplasm] => ADP [cytosol] + Cu2+ [cytosol] + H+ [cytosol] + Phosphate [cytosol] | several | 3.6.3.4 | CKV89_RS08470 [WP_028326298_1] and CKV89_RS01150 [WP_051277572_1] and WP_084441088.1 | -
Cytidine transport in via proton symport (periplasm) | Cytidine [periplasm] + H+ [periplasm] <=> Cytidine [cytosol] + H+ [cytosol] | several | - | - | -
D-alanine transport in via proton symport (periplasm) | D-Alanine [periplasm] + H+ [periplasm] => D-Alanine [cytosol] + H+ [cytosol] | several | - | CKV89_RS00030 [WP_051277236_1] | -
D-arabinose transport via proton antiport (periplasm) | H+ [periplasm] + D Arabinose [cytosol] => H+ [cytosol] + D Arabinose [periplasm] | several | - | WP_084441045.1 | -
Deoxycytidine transport in via proton symport (periplasm) | Deoxycytidine [periplasm] + H+ [periplasm] => Deoxycytidine [cytosol] + H+ [cytosol] | several | - | - | -
D-lactate transport via proton symport (periplasm) | H+ [periplasm] + D-Lactate [periplasm] <=> H+ [cytosol] + D-Lactate [cytosol] | several | - | CKV89_RS05335 [WP_028326978_1] | -
D-serine transport in via proton symport (periplasm) | H+ [periplasm] + D-Serine [periplasm] => H+ [cytosol] + D-Serine [cytosol] | several | - | CKV89_RS00030 [WP_051277236_1] | -
Ethanesulfonate transport via ABC system (periplasm) | ATP [cytosol] + H2O [cytosol] + Ethanesulfonate [periplasm] => ADP [cytosol] + Ethanesulfonate [cytosol] + H+ [cytosol] + Phosphate [cytosol] | several | - | WP_028327352.1 and WP_028327354.1 and WP_084441081.1 | -
Ethanol reversible transport via diffusion (periplasm) | Ethanol [periplasm] <=> Ethanol [cytosol] | several | - | none (spontaneous) | -
Fatty-acid--CoA ligase (isobutanoate transport via vectoral Co-A coupling) | ATP [cytosol] + CoA [cytosol] + H+ [periplasm] + Isobutyrate [periplasm] => AMP [cytosol] + H+ [cytosol] + Diphosphate [cytosol] + Isobutyryl-CoA [cytosol] | several | - | WP_028326644.1 | -
Fatty-acid--CoA ligase (butanoate transport via vectoral Co-A coupling) | ATP [cytosol] + CoA [cytosol] + Butyrate (n-C4:0) [periplasm] + H+ [periplasm] => AMP [cytosol] + Butanoyl-CoA [cytosol] + H+ [cytosol] + Diphosphate [cytosol] | several | - | WP_028326644.1 | -
Enterochelin transport2 via ABC system periplasm | ATP [cytosol] + Enterochelin [cytosol] + H2O [cytosol] => ADP [cytosol] + H+ [cytosol] + Phosphate [cytosol] + Enterochelin [periplasm] | several | - | ettA [WP_028327870_1] or WP_084440787.1 | -
Fumarate transport via proton symport (2 H) (periplasm) | Fumarate [periplasm] + 2 H+ [periplasm] => Fumarate [cytosol] + 2 H+ [cytosol] | several | - | CKV89_RS03535 [WP_084441221_1] | -
Succinate:fumarate antiporter (periplasm) | Succinate [cytosol] + Fumarate [periplasm] <=> Fumarate [cytosol] + Succinate [periplasm] | several | - | CKV89_RS05760 [WP_028326908_1] or CKV89_RS03575 [WP_028327626_1] | -
Succinate transport via proton symport (2 H) (periplasm) | 2 H+ [periplasm] + Succinate [periplasm] => 2 H+ [cytosol] + Succinate [cytosol] | several | - | CKV89_RS03535 [WP_084441221_1] | -
Succintate transport via proton symport (3 H) (periplasm) | 3 H+ [periplasm] + Succinate [periplasm] => 3 H+ [cytosol] + Succinate [cytosol] | several | - | CKV89_RS05760 [WP_028326908_1] or CKV89_RS03575 [WP_028327626_1] | -
Fumarate transport via proton symport (3 H) (periplasm) | Fumarate [periplasm] + 3 H+ [periplasm] => Fumarate [cytosol] + 3 H+ [cytosol] | several | - | CKV89_RS05760 [WP_028326908_1] or CKV89_RS03575 [WP_028327626_1] | -
Sn-glycerol-3-phosphoethanolamine transport via ABC system (periplasm) | ATP [cytosol] + H2O [cytosol] + Sn-Glycero-3-phosphoethanolamine [periplasm] => ADP [cytosol] + Sn-Glycero-3-phosphoethanolamine [cytosol] + H+ [cytosol] + Phosphate [cytosol] | several | - | - | -
Sn-glycerol-3-phosphoglycerol transport via ABC system (periplasm) | ATP [cytosol] + H2O [cytosol] + Glycerophosphoglycerol [periplasm] => ADP [cytosol] + Glycerophosphoglycerol [cytosol] + H+ [cytosol] + Phosphate [cytosol] | several | - | - | -
D-gluconate transport via proton symport, reversible (periplasm) | D-Gluconate [periplasm] + H+ [periplasm] <=> D-Gluconate [cytosol] + H+ [cytosol] | several | - | CKV89_RS03435 [WP_028327604_1] | -
D-glucuronate transport via proton symport, reversible (periplasm) | D-Glucuronate [periplasm] + H+ [periplasm] <=> D-Glucuronate [cytosol] + H+ [cytosol] | several | - | - | -
Na+/glutamate symport (periplasm) | L-Glutamate [periplasm] + Sodium [periplasm] => L-Glutamate [cytosol] + Sodium [cytosol] | several | - | - | -
Glycerol-3-phosphate : phosphate antiporter (periplasm) | Phosphate [cytosol] + Glycerol 3-phosphate [periplasm] => Glycerol 3-phosphate [cytosol] + Phosphate [periplasm] | several | - | CKV89_RS00645 [WP_028326890_1] | -
D-glycerate transport via proton symport, reversible (periplasm) | (R)-Glycerate [periplasm] + H+ [periplasm] <=> (R)-Glycerate [cytosol] + H+ [cytosol] | several | - | - | -
Glycolate transport via proton symport, reversible (periplasm) | Glycolate [periplasm] + H+ [periplasm] <=> Glycolate [cytosol] + H+ [cytosol] | several | - | CKV89_RS05335 [WP_028326978_1] | -
Glycine transport in via proton symport (periplasm) | Glycine [periplasm] + H+ [periplasm] => Glycine [cytosol] + H+ [cytosol] | several | - | CKV89_RS00030 [WP_051277236_1] | -
Glutathione export via ABC system (cytoplasm to periplasm) | ATP [cytosol] + Reduced glutathione [cytosol] + H2O [cytosol] => ADP [cytosol] + H+ [cytosol] + Phosphate [cytosol] + Reduced glutathione [periplasm] | several | - | WP_084440901.1 | -
Guanine transport via diffusion (periplasm) | Guanine [periplasm] <=> Guanine [cytosol] | several | - | - | -
H2O transport via diffusion (periplasm) | H2O [periplasm] <=> H2O [cytosol] | several | - | none (spontaneous) | -
Hydrogen transport diffusion (periplasm) | H2 [periplasm] <=> H2 [cytosol] | several | - | none (spontaneous) | -
Hypoxanthine transport (periplasm) | Hypoxanthine [periplasm] <=> Hypoxanthine [cytosol] | several | - | - | -
L-idonate transport via proton symport, reversible (periplasm) | H+ [periplasm] + L-Idonate [periplasm] <=> H+ [cytosol] + L-Idonate [cytosol] | several | 3.6.3 | CKV89_RS03435 [WP_028327604_1] | -
L-isoleucine reversible transport via proton symport (periplasm) | H+ [periplasm] + L-Isoleucine [periplasm] <=> H+ [cytosol] + L-Isoleucine [cytosol] | several | - | - | -
Inosine transport in via proton symport (periplasm) | H+ [periplasm] + Inosine [periplasm] <=> H+ [cytosol] + Inosine [cytosol] | several | - | - | -
L-lactate reversible transport via proton symport (periplasm) | H+ [periplasm] + L-Lactate [periplasm] <=> H+ [cytosol] + L-Lactate [cytosol] | several | - | CKV89_RS05335 [WP_028326978_1] | -
Malate transport via proton symport (2 H) (periplasm) | 2 H+ [periplasm] + L-Malate [periplasm] => 2 H+ [cytosol] + L-Malate [cytosol] | several | - | CKV89_RS03535 [WP_084441221_1] | -
Malate transport via proton symport (3 H) (periplasm) | 3 H+ [periplasm] + L-Malate [periplasm] => 3 H+ [cytosol] + L-Malate [cytosol] | several | - | CKV89_RS05760 [WP_028326908_1] or CKV89_RS03575 [WP_028327626_1] | -
Methanol reversible transport via diffusion (periplasm) | Methanol [periplasm] <=> Methanol [cytosol] | several | - | none (spontaneous) | -
Manganese (Mn+2) transport in via proton symport (periplasm) | H+ [periplasm] + Mn2+ [periplasm] => H+ [cytosol] + Mn2+ [cytosol] | several | - | CKV89_RS06970 [WP_028327659_1] and CKV89_RS06975 [WP_028327660_1] and CKV89_RS06980 [WP_028327661_1] | -
Methanesulfonate transport via ABC system (periplasm) | ATP [cytosol] + H2O [cytosol] + Methanesulfonate [periplasm] => ADP [cytosol] + H+ [cytosol] + Methanesulfonate [cytosol] + Phosphate [cytosol] | several | - | WP_028327352.1 and WP_028327354.1 and WP_084441081.1 | -
Oxalate:Formate antiporter (periplasm) | Formate [cytosol] + Oxalate [periplasm] <=> Oxalate [cytosol] + Formate [periplasm] | several | - | CKV89_RS04440 [WP_028327121_1] | -
Phosphatidylethanolamine transport via ABC system (n-C12:0, periplasm) | ATP [cytosol] + H2O [cytosol] + Phosphatidylethanolamine (didodecanoyl, n-C12:0) [cytosol] => ADP [cytosol] + H+ [cytosol] + Phosphate [cytosol] + Phosphatidylethanolamine (didodecanoyl, n-C12:0) [periplasm] | several | - | CKV89_RS00865 [WP_028327407_1] or CKV89_RS01680 [WP_084441136_1] | -
Phosphatidylethanolamine transport via ABC system (n-C14:0, periplasm) | ATP [cytosol] + H2O [cytosol] + Phosphatidylethanolamine (ditetradecanoyl, n-C14:0) [cytosol] => ADP [cytosol] + H+ [cytosol] + Phosphate [cytosol] + Phosphatidylethanolamine (ditetradecanoyl, n-C14:0) [periplasm] | several | - | CKV89_RS01680 [WP_084441136_1] | -
Phosphatidylethanolamine transport via ABC system (n-C14:1, periplasm) | ATP [cytosol] + H2O [cytosol] + Phosphatidylethanolamine (ditetradec-7-enoyl, n-C14:1) [cytosol] => ADP [cytosol] + H+ [cytosol] + Phosphate [cytosol] + Phosphatidylethanolamine (ditetradec-7-enoyl, n-C14:1) [periplasm] | several | - | CKV89_RS01680 [WP_084441136_1] | -
Phosphatidylethanolamine transport via ABC system (n-C16:0, periplasm) | ATP [cytosol] + H2O [cytosol] + Phosphatidylethanolamine (dihexadecanoyl, n-C16:0) [cytosol] => ADP [cytosol] + H+ [cytosol] + Phosphate [cytosol] + Phosphatidylethanolamine (dihexadecanoyl, n-C16:0) [periplasm] | several | - | CKV89_RS00865 [WP_028327407_1] or CKV89_RS01680 [WP_084441136_1] | -
Phosphatidylethanolamine transport via ABC system (n-C16:1, periplasm) | ATP [cytosol] + H2O [cytosol] + Phosphatidylethanolamine (dihexadec-9enoyl, n-C16:1) [cytosol] => ADP [cytosol] + H+ [cytosol] + Phosphate [cytosol] + Phosphatidylethanolamine (dihexadec-9enoyl, n-C16:1) [periplasm] | several | - | CKV89_RS00865 [WP_028327407_1] or CKV89_RS01680 [WP_084441136_1] | -
Phosphatidylethanolamine transport via ABC system (n-C18:0, periplasm) | ATP [cytosol] + H2O [cytosol] + Phosphatidylethanolamine (dioctadecanoyl, n-C18:0) [cytosol] => ADP [cytosol] + H+ [cytosol] + Phosphate [cytosol] + Phosphatidylethanolamine (dioctadecanoyl, n-C18:0) [periplasm] | several | - | CKV89_RS00865 [WP_028327407_1] or CKV89_RS01680 [WP_084441136_1] | -
Phosphatidylethanolamine transport via ABC system (n-C18:1, periplasm) | ATP [cytosol] + H2O [cytosol] + Phosphatidylethanolamine (dioctadec-11-enoyl, n-C18:1) [cytosol] => ADP [cytosol] + H+ [cytosol] + Phosphate [cytosol] + Phosphatidylethanolamine (dioctadec-11-enoyl, n-C18:1) [periplasm] | several | - | CKV89_RS00865 [WP_028327407_1] or CKV89_RS01680 [WP_084441136_1] | -
Phosphatidylglycerol transport via ABC system (n-C12:0, periplasm) | ATP [cytosol] + H2O [cytosol] + Phosphatidylglycerol (didodecanoyl, n-C12:0) [cytosol] => ADP [cytosol] + H+ [cytosol] + Phosphate [cytosol] + Phosphatidylglycerol (didodecanoyl, n-C12:0) [periplasm] | several | - | CKV89_RS01680 [WP_084441136_1] | -
Phosphatidylglycerol transport via ABC system (n-C14:0, periplasm) | ATP [cytosol] + H2O [cytosol] + Phosphatidylglycerol (ditetradecanoyl, n-C14:0) [cytosol] => ADP [cytosol] + H+ [cytosol] + Phosphate [cytosol] + Phosphatidylglycerol (ditetradecanoyl, n-C14:0) [periplasm] | several | - | CKV89_RS01680 [WP_084441136_1] | -
Phosphatidylglycerol transport via ABC system (n-C14:1, periplasm) | ATP [cytosol] + H2O [cytosol] + Phosphatidylglycerol (ditetradec-7-enoyl, n-C14:1) [cytosol] => ADP [cytosol] + H+ [cytosol] + Phosphate [cytosol] + Phosphatidylglycerol (ditetradec-7-enoyl, n-C14:1) [periplasm] | several | - | CKV89_RS01680 [WP_084441136_1] | -
Phosphatidylglycerol transport via ABC system (n-C16:0, periplasm) | ATP [cytosol] + H2O [cytosol] + Phosphatidylglycerol (dihexadecanoyl, n-C16:0) [cytosol] => ADP [cytosol] + H+ [cytosol] + Phosphate [cytosol] + Phosphatidylglycerol (dihexadecanoyl, n-C16:0) [periplasm] | several | - | CKV89_RS01680 [WP_084441136_1] | -
Phosphatidylglycerol transport via ABC system (n-C16:1, periplasm) | ATP [cytosol] + H2O [cytosol] + Phosphatidylglycerol (dihexadec-9-enoyl, n-C16:1) [cytosol] => ADP [cytosol] + H+ [cytosol] + Phosphate [cytosol] + Phosphatidylglycerol (dihexadec-9-enoyl, n-C16:1) [periplasm] | several | - | CKV89_RS01680 [WP_084441136_1] | -
Phosphatidylglycerol transport via ABC system (n-C18:0, periplasm) | ATP [cytosol] + H2O [cytosol] + Phosphatidylglycerol (dioctadecanoyl, n-C18:0) [cytosol] => ADP [cytosol] + H+ [cytosol] + Phosphate [cytosol] + Phosphatidylglycerol (dioctadecanoyl, n-C18:0) [periplasm] | several | - | CKV89_RS01680 [WP_084441136_1] | -
Phosphatidylglycerol transport via ABC system (n-C18:1, periplasm) | ATP [cytosol] + H2O [cytosol] + Phosphatidylglycerol (dioctadec-11-enoyl, n-C18:1) [cytosol] => ADP [cytosol] + H+ [cytosol] + Phosphate [cytosol] + Phosphatidylglycerol (dioctadec-11-enoyl, n-C18:1) [periplasm] | several | - | CKV89_RS01680 [WP_084441136_1] | -
Phosphatidylglycerophosphate transport via ABC system (n-C16:0, periplasm) | ATP [cytosol] + H2O [cytosol] + Phosphatidylglycerophosphate (dihexadecanoyl, n-C16:0) [cytosol] => ADP [cytosol] + H+ [cytosol] + Phosphate [cytosol] + Phosphatidylglycerophosphate (dihexadecanoyl, n-C16:0) [periplasm] | several | - | CKV89_RS00865 [WP_028327407_1] or CKV89_RS01680 [WP_084441136_1] | -
Protoheme transport via ABC system (periplasm) | ATP [cytosol] + H2O [cytosol] + Protoheme [cytosol] => ADP [cytosol] + H+ [cytosol] + Phosphate [cytosol] + Protoheme [periplasm] | several | 3.6.3.41 | - | -
Na+/Propionate symporter (periplasm) | Sodium [periplasm] + Propionate (n-C3:0) [periplasm] => Sodium [cytosol] + Propionate (n-C3:0) [cytosol] | several | - | - | -
L-proline reversible transport via proton symport (periplasm) | H+ [periplasm] + L-Proline [periplasm] <=> H+ [cytosol] + L-Proline [cytosol] | several | - | CKV89_RS02755 [WP_084441186_1] | -
Na+/Proline-L symporter (periplasm) | Sodium [periplasm] + L-Proline [periplasm] => Sodium [cytosol] + L-Proline [cytosol] | several | - | - | -
Putrescine transport via ABC system (periplasm) | ATP [cytosol] + H2O [cytosol] + Putrescine [periplasm] => ADP [cytosol] + H+ [cytosol] + Phosphate [cytosol] + Putrescine [cytosol] | several | 3.6.3.31 | WP_034401301.1 | -
Salmochelin S4 transport via ABC system periplasm | ATP [cytosol] + H2O [cytosol] + Salmochelin-S4 [cytosol] => ADP [cytosol] + H+ [cytosol] + Phosphate [cytosol] + Salmochelin-S4 [periplasm] | several | - | ettA [WP_028327870_1] or WP_084440787.1 | -
L-serine reversible transport via proton symport (periplasm) | H+ [periplasm] + L-Serine [periplasm] <=> H+ [cytosol] + L-Serine [cytosol] | several | - | WP_034400798.1 | -
L-serine via sodium symport (periplasm) | Sodium [periplasm] + L-Serine [periplasm] => Sodium [cytosol] + L-Serine [cytosol] | several | - | - | -
D Tartrate facilitated transport periplasm | D-tartrate [periplasm] <=> D-tartrate [cytosol] | several | - | - | -
Toluene transport via diffusion | Toluene [periplasm] <=> Toluene [cytosol] | several | - | - | -
UHBZ1t LPAREN pp RPAREN | H+ [periplasm] + 4-Hydroxybenzoate [periplasm] <=> 4-Hydroxybenzoate [cytosol] + H+ [cytosol] | several | - | WP_051277373.1 | -
Uracil transport in via proton symport (periplasm) | H+ [periplasm] + Uracil [periplasm] => H+ [cytosol] + Uracil [cytosol] | several | - | CKV89_RS07315 [WP_084441350_1] | -
Urea transport via facilitate diffusion (periplasm) | Urea [periplasm] <=> Urea [cytosol] | several | - | CKV89_RS01870 [WP_034401184_1] | -
Uridine transport in via proton symport (periplasm) | H+ [periplasm] + Uridine [periplasm] <=> H+ [cytosol] + Uridine [cytosol] | several | - | - | -
L-valine reversible transport via proton symport (periplasm) | H+ [periplasm] + L-Valine [periplasm] <=> H+ [cytosol] + L-Valine [cytosol] | several | - | - | -
Xanthosine transport via proton symport (periplasm) | H+ [periplasm] + Xanthosine [periplasm] <=> H+ [cytosol] + Xanthosine [cytosol] | several | - | - | -
Arginine/ornithine antiporter (periplasm) | Ornithine [cytosol] + L-Arginine [periplasm] <=> L-Arginine [cytosol] + Ornithine [periplasm] | several | - | WP_084440963.1 | -
L-arginine transport out via proton antiport (cytoplasm to periplasm) | L-Arginine [cytosol] + H+ [periplasm] => H+ [cytosol] + L-Arginine [periplasm] | several | - | CKV89_RS04430 [WP_028327123_1] | -
L-lysine transport in via proton symport (periplasm) | H+ [periplasm] + L-Lysine [periplasm] => H+ [cytosol] + L-Lysine [cytosol] | several | - | CKV89_RS01415 [WP_028327325_1] | -
L-lysine transport out via proton antiport (cytoplasm to periplasm) | L-Lysine [cytosol] + H+ [periplasm] => H+ [cytosol] + L-Lysine [periplasm] | several | - | CKV89_RS04430 [WP_028327123_1] | -

Subsystem: Transport, Inner Membrane